Betaine biosynthesis via choline pathway in Puniceibacterium antarcticum

Class: Amine and polyamine biosynthesis. Proteins placed by automatic annotation (unreviewed entries).

Sub-pathway: betaine aldehyde from choline (cytochrome c reductase route)
Step 1 of 1: choline dehydrogenase (EC 1.1.99.1). Genes: P775_18045 (A0A2G8RA83)
  choline + A = betaine aldehyde + AH2 [RHEA:17433]

Sub-pathway: betaine from betaine aldehyde
Step 1 of 1: betaine-aldehyde dehydrogenase (EC 1.2.1.8). Genes: betB (P775_18040, A0A2G8RA80)
  betaine aldehyde + NAD(+) + H2O = glycine betaine + NADH + 2 H(+) [RHEA:15305]

Not placed at a step:
Other members. Genes: betI (P775_18025, A0A2G8RAB4)
